A KEGG organism pathway
Organism: Roseomonas marmotae (Prokaryotes > Bacteria > Alphaproteobacteria > Roseomonas)
The steps and any description are KEGG's general ones. This genome's genes are matched to them by orthology.
Only part of this genome's gene assignments is listed here.

[Reaction sequence 1]
(1) Pyruvate + Thiamin diphosphate => 2-(alpha-Hydroxyethyl)thiamine diphosphate. Pyruvate + Thiamin diphosphate <=> 2-(alpha-Hydroxyethyl)thiamine diphosphate + CO2 (R00014, EC 1.2.4.1). Catalysed by pyruvate dehydrogenase E1 component subunit alpha: pdhA (IAI58_10495); pyruvate dehydrogenase E1 component subunit beta: IAI58_10490; pyruvate dehydrogenase E1 component: IAI58_05760.
(2) 2-(alpha-Hydroxyethyl)thiamine diphosphate + Enzyme N6-(lipoyl)lysine <=> [Dihydrolipoyllysine-residue acetyltransferase] S-acetyldihydrolipoyllysine + Thiamin diphosphate (R03270, EC 1.2.4.1). Catalysed by pyruvate dehydrogenase E1 component subunit alpha: pdhA; pyruvate dehydrogenase E1 component subunit beta: IAI58_10490; pyruvate dehydrogenase E1 component: IAI58_05760.
(3) [Dihydrolipoyllysine-residue acetyltransferase] S-acetyldihydrolipoyllysine => Acetyl-CoA + Enzyme N6-(dihydrolipoyl)lysine. Acetyl-CoA + Enzyme N6-(dihydrolipoyl)lysine <=> CoA + [Dihydrolipoyllysine-residue acetyltransferase] S-acetyldihydrolipoyllysine (R02569, EC 2.3.1.12). Catalysed by pyruvate dehydrogenase E2 component (dihydrolipoyllysine-residue acetyltransferase): IAI58_10485.
- Alternative to steps 1-3: Pyruvate => Acetyl-CoA. Pyruvate + CoA + NAD+ <=> Acetyl-CoA + CO2 + NADH + H+ (R00209, EC 1.2.1.104). Catalysed by pyruvate dehydrogenase E1 component subunit alpha: pdhA; pyruvate dehydrogenase E1 component subunit beta: IAI58_10490; pyruvate dehydrogenase E1 component: IAI58_05760; dihydrolipoyl dehydrogenase: IAI58_05680, lpdA (IAI58_10475); pyruvate dehydrogenase E2 component (dihydrolipoyllysine-residue acetyltransferase): IAI58_10485.
(4) Enzyme N6-(dihydrolipoyl)lysine <=> Enzyme N6-(lipoyl)lysine. Enzyme N6-(dihydrolipoyl)lysine + NAD+ <=> Enzyme N6-(lipoyl)lysine + NADH + H+ (R07618, EC 1.8.1.4). Catalysed by dihydrolipoyl dehydrogenase: IAI58_05680, lpdA.

[Reaction sequence 2]
(1) Octanoyl-[acp] => [Lipoyl-carrier protein E2]-N6-octanoyl-L-lysine. Octanoyl-[acp] + Lipoyl-carrier protein E2 <=> [Lipoyl-carrier protein E2]-N6-octanoyl-L-lysine + Acyl-carrier protein (R12427, EC 2.3.1.181). Catalysed by lipoyl(octanoyl) transferase: lipB (IAI58_16620).
(2) [Lipoyl-carrier protein E2]-N6-octanoyl-L-lysine => Enzyme N6-(dihydrolipoyl)lysine. [Lipoyl-carrier protein E2]-N6-octanoyl-L-lysine + [Fe-S] cluster scaffold protein carrying a [4Fe-4S]2+ cluster + 2 S-Adenosyl-L-methionine + 2 Reduced [2Fe-2S] ferredoxin + 8 H+ <=> Enzyme N6-(dihydrolipoyl)lysine + [Fe-S] cluster scaffold protein + 2 Hydrogen sulfide + 4 Fe2+ + 2 L-Methionine + 2 5'-Deoxyadenosine + 2 Oxidized [2Fe-2S] ferredoxin (R12423, EC 2.8.1.8). Catalysed by lipoyl synthase: lipA (IAI58_10470).
(3) From the substrate of step 1: Octanoyl-[acp] => [Glycine cleavage system H]-N6-octanoyl-L-lysine. Octanoyl-[acp] + Glycine cleavage system H <=> [Glycine cleavage system H]-N6-octanoyl-L-lysine + Acyl-carrier protein (R12428, EC 2.3.1.181). Catalysed by lipoyl(octanoyl) transferase: lipB.
(4) [Glycine cleavage system H]-N6-octanoyl-L-lysine => Dihydrolipoylprotein. [Glycine cleavage system H]-N6-octanoyl-L-lysine + [Fe-S] cluster scaffold protein carrying a [4Fe-4S]2+ cluster + 2 S-Adenosyl-L-methionine + 2 Reduced [2Fe-2S] ferredoxin + 8 H+ <=> Dihydrolipoylprotein + [Fe-S] cluster scaffold protein + 2 Hydrogen sulfide + 4 Fe2+ + 2 L-Methionine + 2 5'-Deoxyadenosine + 2 Oxidized [2Fe-2S] ferredoxin (R12424, EC 2.8.1.8). Catalysed by lipoyl synthase: lipA.

[Reaction sequence 3]
(1) Glycine + Lipoylprotein <=> [Protein]-S8-aminomethyldihydrolipoyllysine + CO2 (R03425, EC 1.4.4.2). Catalysed by glycine cleavage system P protein (glycine dehydrogenase): gcvP (IAI58_14990).
(2) [Protein]-S8-aminomethyldihydrolipoyllysine + Tetrahydrofolate <=> Dihydrolipoylprotein + 5,10-Methylenetetrahydrofolate + Ammonia (R04125, EC 2.1.2.10). Catalysed by glycine cleavage system T protein (aminomethyltransferase): gcvT (IAI58_15000).
(3) Dihydrolipoylprotein <=> Lipoylprotein. Dihydrolipoylprotein + NAD+ <=> Lipoylprotein + NADH + H+ (R03815, EC 1.8.1.4). Catalysed by dihydrolipoyl dehydrogenase: IAI58_05680, lpdA.
(4) From the substrate of step 2: Glycine + Tetrahydrofolate => Ammonia + 5,10-Methylenetetrahydrofolate. Glycine + Tetrahydrofolate + NAD+ <=> 5,10-Methylenetetrahydrofolate + Ammonia + CO2 + NADH + H+ (R01221, EC 1.4.1.27). Catalysed by glycine cleavage system P protein (glycine dehydrogenase): gcvP; dihydrolipoyl dehydrogenase: IAI58_05680, lpdA; glycine cleavage system T protein (aminomethyltransferase): gcvT; glycine cleavage system H protein: gcvH (IAI58_14995).

[Further reactions]
- 2-Oxoglutarate + Thiamin diphosphate => 3-Carboxy-1-hydroxypropyl-ThPP. 2-Oxoglutarate + Thiamin diphosphate <=> 3-Carboxy-1-hydroxypropyl-ThPP + CO2 (R00621, EC 1.2.4.2). Catalysed by 2-oxoglutarate dehydrogenase E1 component: IAI58_05665.
- 3-Carboxy-1-hydroxypropyl-ThPP + Enzyme N6-(lipoyl)lysine <=> [Dihydrolipoyllysine-residue succinyltransferase] S-succinyldihydrolipoyllysine + Thiamin diphosphate (R03316, EC 1.2.4.2). Catalysed by 2-oxoglutarate dehydrogenase E1 component: IAI58_05665.
- Links Thiamin diphosphate + 3-Methyl-2-oxobutanoic acid and 2-Methyl-1-hydroxypropyl-ThPP. 3-Methyl-2-oxobutanoic acid + Thiamin diphosphate <=> 2-Methyl-1-hydroxypropyl-ThPP + CO2 (R07599, EC 1.2.4.4). Catalysed by 2-oxoisovalerate dehydrogenase E1 component: IAI58_14680.
- Links 2-Methyl-1-hydroxypropyl-ThPP + Enzyme N6-(lipoyl)lysine and Thiamin diphosphate + [Dihydrolipoyllysine-residue (2-methylpropanoyl)transferase] S-(2-methylpropanoyl)dihydrolipoyllysine. 2-Methyl-1-hydroxypropyl-ThPP + Enzyme N6-(lipoyl)lysine <=> [Dihydrolipoyllysine-residue (2-methylpropanoyl)transferase] S-(2-methylpropanoyl)dihydrolipoyllysine + Thiamin diphosphate (R07600, EC 1.2.4.4). Catalysed by 2-oxoisovalerate dehydrogenase E1 component: IAI58_14680.
- Links Thiamin diphosphate + 4-Methyl-2-oxopentanoate and 3-Methyl-1-hydroxybutyl-ThPP. 4-Methyl-2-oxopentanoate + Thiamin diphosphate <=> 3-Methyl-1-hydroxybutyl-ThPP + CO2 (R07601, EC 1.2.4.4). Catalysed by 2-oxoisovalerate dehydrogenase E1 component: IAI58_14680.
- Links 3-Methyl-1-hydroxybutyl-ThPP + Enzyme N6-(lipoyl)lysine and Thiamin diphosphate + [Dihydrolipoyllysine-residue (2-methylpropanoyl)transferase] S-(3-methylbutanoyl)dihydrolipoyllysine. 3-Methyl-1-hydroxybutyl-ThPP + Enzyme N6-(lipoyl)lysine <=> [Dihydrolipoyllysine-residue (2-methylpropanoyl)transferase] S-(3-methylbutanoyl)dihydrolipoyllysine + Thiamin diphosphate (R07602, EC 1.2.4.4). Catalysed by 2-oxoisovalerate dehydrogenase E1 component: IAI58_14680.
- Links Thiamin diphosphate + (S)-3-Methyl-2-oxopentanoic acid and 2-Methyl-1-hydroxybutyl-ThPP. (S)-3-Methyl-2-oxopentanoic acid + Thiamin diphosphate <=> 2-Methyl-1-hydroxybutyl-ThPP + CO2 (R07603, EC 1.2.4.4). Catalysed by 2-oxoisovalerate dehydrogenase E1 component: IAI58_14680.
- Links 2-Methyl-1-hydroxybutyl-ThPP + Enzyme N6-(lipoyl)lysine and Thiamin diphosphate + [Dihydrolipoyllysine-residue (2-methylpropanoyl)transferase] S-(2-methylbutanoyl)dihydrolipoyllysine. 2-Methyl-1-hydroxybutyl-ThPP + Enzyme N6-(lipoyl)lysine <=> [Dihydrolipoyllysine-residue (2-methylpropanoyl)transferase] S-(2-methylbutanoyl)dihydrolipoyllysine + Thiamin diphosphate (R07604, EC 1.2.4.4). Catalysed by 2-oxoisovalerate dehydrogenase E1 component: IAI58_14680.
- [Dihydrolipoyllysine-residue succinyltransferase] S-glutaryldihydrolipoyllysine => Enzyme N6-(dihydrolipoyl)lysine + Glutaryl-CoA. Glutaryl-CoA + Enzyme N6-(dihydrolipoyl)lysine <=> CoA + [Dihydrolipoyllysine-residue succinyltransferase] S-glutaryldihydrolipoyllysine (R02571, EC 2.3.1.61). Catalysed by 2-oxoglutarate dehydrogenase E2 component (dihydrolipoamide succinyltransferase): odhB (IAI58_05670), IAI58_14675.
- [Dihydrolipoyllysine-residue succinyltransferase] S-succinyldihydrolipoyllysine => Succinyl-CoA + Enzyme N6-(dihydrolipoyl)lysine. Succinyl-CoA + Enzyme N6-(dihydrolipoyl)lysine <=> CoA + [Dihydrolipoyllysine-residue succinyltransferase] S-succinyldihydrolipoyllysine (R02570, EC 2.3.1.61). Catalysed by 2-oxoglutarate dehydrogenase E2 component (dihydrolipoamide succinyltransferase): odhB, IAI58_14675.

The pathway described above: Lipoic acid metabolism - Roseomonas marmotae
KEGG pathway rmt00785
Class: Metabolism > Metabolism of cofactors and vitamins

[Modules complete in this genome]
- Glycine cleavage system (M00621)
- Pyruvate oxidation, pyruvate => acetyl-CoA (M00307)
- Lipoic acid biosynthesis, plants and bacteria, octanoyl-ACP => dihydrolipoyl-E2/H (M00881)
